A KEGG organism pathway
Organism: Ovis aries (sheep) (Eukaryotes > Animals > Mammals > Artiodactyla)
Projected from a reference pathway through KEGG orthologs, so not all of it need apply to this organism.

## Reactions
3-Methyl-2-oxobutanoic acid => L-Valine. L-Valine + 2-Oxoglutarate <=> 3-Methyl-2-oxobutanoic acid + L-Glutamate (R01214, EC 2.6.1.42). Catalysed by branched-chain amino acid aminotransferase: BCAT2 (443450), BCAT1 (443485).
(S)-3-Methyl-2-oxopentanoic acid => L-Isoleucine. L-Isoleucine + 2-Oxoglutarate <=> (S)-3-Methyl-2-oxopentanoic acid + L-Glutamate (R02199, EC 2.6.1.42). Catalysed by branched-chain amino acid aminotransferase: BCAT2, BCAT1.
L-Threonine => 2-Oxobutanoate. L-Threonine <=> 2-Oxobutanoate + Ammonia (R00996, EC 4.3.1.19). Catalysed by L-serine/L-threonine ammonia-lyase: SDSL (101112089), SDS (101112348).
L-Leucine <=> 4-Methyl-2-oxopentanoate. L-Leucine + 2-Oxoglutarate <=> 4-Methyl-2-oxopentanoate + L-Glutamate (R01090, EC 2.6.1.42). Catalysed by branched-chain amino acid aminotransferase: BCAT2, BCAT1.

## Compounds on the reference map, across all species
Pyruvate; Acetyl-CoA; 2-Oxobutanoate; L-Leucine; 3-Methyl-2-oxobutanoic acid; L-Valine; L-Threonine; 4-Methyl-2-oxopentanoate; L-Isoleucine; (S)-3-Methyl-2-oxopentanoic acid; 2-Methylmaleate; alpha-Isopropylmalate; (R)-2-Methylmalate; 2-Isopropylmaleate; 3-Hydroxy-3-methyl-2-oxobutanoic acid; (2S)-2-Isopropyl-3-oxosuccinate; (R)-2,3-Dihydroxy-3-methylbutanoate; (2R,3S)-3-Isopropylmalate; (S)-2-Aceto-2-hydroxybutanoate; (R)-2,3-Dihydroxy-3-methylpentanoate; (S)-2-Acetolactate; D-erythro-3-Methylmalate; (R)-3-Hydroxy-3-methyl-2-oxopentanoate

This pathway is Valine, leucine and isoleucine biosynthesis - Ovis aries (sheep).
KEGG pathway oas00290
Class: Metabolism > Amino acid metabolism

## Related pathways
Glycine, serine and threonine metabolism; Valine, leucine and isoleucine degradation; Pyruvate metabolism

## References
Xu H et al. Isoleucine biosynthesis in Leptospira interrogans serotype lai strain 56601 proceeds via a threonine-independent pathway. J Bacteriol 186:5400-9 (2004) doi:10.1128/JB.186.16.5400-5409.2004
